A KEGG organism pathway
Organism: Plutella xylostella (diamondback moth) (Eukaryotes > Animals > Insects > Lepidoptera)
Projected from a reference pathway through KEGG orthologs, so not all of it need apply to this organism.

Reaction sequence 1
1) 1-Phosphatidyl-D-myo-inositol => (GlcNAc)1 (Ino-P)1. UDP-N-acetyl-D-glucosamine + 1-Phosphatidyl-D-myo-inositol <=> UDP + G00143 (R05916, EC 2.4.1.198). Catalysed by phosphatidylinositol N-acetylglucosaminyltransferase subunit A: PIG-A (105386236); phosphatidylinositol N-acetylglucosaminyltransferase subunit H: LOC105393622 (105393622); phosphatidylinositol N-acetylglucosaminyltransferase subunit Q: PIG-Q (105392449); phosphatidylinositol N-acetylglucosaminyltransferase subunit P: 105384914.
2) (GlcNAc)1 (Ino-P)1 => (GlcN)1 (Ino-P)1. G00143 + H2O <=> G00144 + Acetate (R05917, EC 3.5.1.89). Catalysed by N-acetylglucosaminylphosphatidylinositol deacetylase: PIG-L (105388117).
3) (GlcN)1 (Ino-P)1 => (GlcN)1 (Ino(acyl)-P)1. G00144 + Palmitoyl-CoA <=> G00145 + CoA (R05918, EC 2.3.-.-). Catalysed by glucosaminylphosphatidylinositol acyltransferase: 105393954.
4) (GlcN)1 (Ino(acyl)-P)1 => (GlcN)1 (Ino(acyl)-P)1 (Man)1. Dolichyl phosphate D-mannose + G00145 <=> Dolichyl phosphate + G00146 (R05919, EC 2.4.1.-). Catalysed by GPI mannosyltransferase 1 subunit M: PIG-M (105393434).
5) (GlcN)1 (Ino(acyl)-P)1 (Man)1 <=> (GlcN)1 (Ino(acyl)-P)1 (Man)2. G00146 + Dolichyl phosphate D-mannose <=> G13128 + Dolichyl phosphate (R12350, EC 2.4.1.-). Catalysed by GPI mannosyltransferase 2: PIG-V (105381239).
6) (GlcN)1 (Ino(acyl)-P)1 (Man)2 <=> (GlcN)1 (Ino(acyl)-P)1 (Man)2 (EtN)1 (P)1. G13128 + Phosphatidylethanolamine <=> G00148 + 1,2-Diacyl-sn-glycerol (R12351, EC 2.7.-.-). Catalysed by GPI ethanolamine phosphate transferase 1: PIG-N (105390838).
7) (GlcN)1 (Ino(acyl)-P)1 (Man)2 (EtN)1 (P)1 => (GlcN)1 (Ino(acyl)-P)1 (Man)3 (EtN)1 (P)1. Dolichyl phosphate D-mannose + G00148 <=> Dolichyl phosphate + G00149 (R05922, EC 2.4.1.-). Catalysed by GPI mannosyltransferase 3: PIG-B (105392366).
8) (GlcN)1 (Ino(acyl)-P)1 (Man)3 (EtN)1 (P)1 => (GlcN)1 (Ino(acyl)-P)1 (Man)3 (EtN)2 (P)2. Phosphatidylethanolamine + G00149 <=> 1,2-Diacyl-sn-glycerol + G13044 (R08107, EC 2.7.-.-). Catalysed by GPI ethanolamine phosphate transferase 2/3 subunit F: PIG-F (105386597); GPI ethanolamine phosphate transferase 3 subunit O: PIG-O (105388900).
9) (GlcN)1 (Ino(acyl)-P)1 (Man)3 (EtN)2 (P)2 => (GlcN)1 (Ino(acyl)-P)1 (Man)3 (EtN)3 (P)3. Phosphatidylethanolamine + G13044 <=> 1,2-Diacyl-sn-glycerol + G13152 (R12702, EC 2.7.-.-). Catalysed by GPI ethanolamine phosphate transferase 2/3 subunit F: PIG-F; ethanolamine phosphate transferase 2 subunit G: PIG-G (105383323).

Reaction sequence 2 (genes listed for only part of it)
1) C22970 => C22971. C22970 + H2O <=> C22971 + Hexadecanoic acid (R13398, EC 3.-.-.-). Catalysed by GPI inositol-deacylase: PGAP1 (105390629).
2) C22971 => C22963. C22971 + H2O <=> C22963 + Ethanolamine phosphate (R13399, EC 3.1.-.-). Catalysed by ethanolamine phosphate phosphodiesterase: LOC105381367 (105381367), Mppe (105391034), PGAP5 (105390839).
3) C22963 => C22964. Reaction R13394. No gene is listed for this step.
4) C22964 => C22965. C22964 + Stearoyl-CoA <=> C22965 + CoA (R13396, EC 2.3.1.-). Catalysed by post-GPI attachment to proteins factor 2: 105383253.

Further reactions
- Dolichyl phosphate D-mannose + (GlcN)1 (Ino(acyl)-P)1 (Man)3 (EtN)1 (P)1 => (GlcN)1 (Ino(acyl)-P)1 (Man)4 (EtN)1 (P)1. Dolichyl phosphate D-mannose + G00149 <=> Dolichyl phosphate + G00140 (R07129, EC 2.4.1.-). Catalysed by GPI mannosyltransferase 4: PIG-Z (105390221).
- (GlcN)1 (Ino(acyl)-P)1 (Man)4 (EtN)1 (P)1 + Phosphatidylethanolamine => (GlcN)1 (Ino(acyl)-P)1 (Man)4 (EtN)2 (P)2. Phosphatidylethanolamine + G00140 <=> 1,2-Diacyl-sn-glycerol + G00141 (R05923, EC 2.7.-.-). Catalysed by GPI ethanolamine phosphate transferase 2/3 subunit F: PIG-F; GPI ethanolamine phosphate transferase 3 subunit O: PIG-O.
- (GlcN)1 (Ino(acyl)-P)1 (Man)4 (EtN)2 (P)2 + Phosphatidylethanolamine => (GlcN)1 (Ino(acyl)-P)1 (Man)4 (EtN)3 (P)3. Phosphatidylethanolamine + G00141 <=> 1,2-Diacyl-sn-glycerol + G00151 (R05924, EC 2.7.-.-). Catalysed by GPI ethanolamine phosphate transferase 2/3 subunit F: PIG-F; ethanolamine phosphate transferase 2 subunit G: PIG-G.
- C22972 => Hexadecanoic acid + C22966. C22972 + H2O <=> C22966 + Hexadecanoic acid (R12687, EC 3.-.-.-). Catalysed by GPI inositol-deacylase: PGAP1.

Other genes on the map
- GAA1 (105380779): glycosylphosphatidylinositol anchor attachment 1 protein isoform X1 [K05289]
- PIG-K (105387549): putative GPI-anchor transamidase [K05290]
- PIG-S (105394133): GPI transamidase component PIG-S isoform X1 [K05291]
- PIG-T (105385551): GPI transamidase component PIG-T [K05292]
- PIG-U (105391245): phosphatidylinositol glycan anchor biosynthesis class U protein [K05293]

Name of this pathway: Glycosylphosphatidylinositol (GPI)-anchor biosynthesis - Plutella xylostella (diamondback moth)
KEGG pathway pxy00563
Class: Metabolism > Glycan biosynthesis and metabolism

Cell surface proteins can be attached to the cell membrane via the glycolipid structure called glycosylphosphatidylinositol (GPI) anchor. Hundreds of GPI-anchored proteins have been identified in many eukaryotes ranging from protozoa and fungi to mammals. All protein-linked GPI anchors share a common core structure, characterized by the substructure Man (a1-4) GlcN (a1-6) myo-inositol-1P-lipid. Biosynthesis of GPI anchors proceeds in three stages: (i) preassembly of a GPI precursor in the ER membrane, (ii) attachment of the GPI to the C-terminus of a newly synthesized protein in the lumen of the ER, and (iii) lipid remodeling and/or carbohydrate side-chain modifications in the ER and the Golgi. Defects of GPI anchor biosynthesis gene result in a genetic disorder, paroxysmal nocturnal hemoglobinuria.
